AGORA2 Lactobacillus kalixensis DSM 16043: Vitamin B12 metabolism
Organism: Lactobacillus kalixensis DSM 16043
6 reactions.
Reactions are grouped by the subsystem they have in other AGORA2 strains.

1. Cobinamide adenyltransferase (CBIAT), EC 2.5.1.17
   ATP + Cobinamide + H+ <-> Adenosyl cobinamide + triphosphate(5-)  (cytoplasm)

2. Adenosyl cobinamide kinase (ADOCBIK), EC 2.7.1.156
   Adenosyl cobinamide + ATP -> Adenosyl cobinamide phosphate + ADP + H+  (cytoplasm)

3. Adenosyl cobinamide phosphate guanyltransferase (ACBIPGT), EC 2.7.1.156
   Adenosyl cobinamide phosphate + GTP + H+ -> Adenosine-GDP-cobinamide + Diphosphate  (cytoplasm)

4. Adenosylcobalamin 5-phosphate synthase (ADOCBLS), EC 3.1.3.73
   Adenosine-GDP-cobinamide + N1-(alpha-D-ribosyl)-5,6-dimethylbenzimidazole -> Adenosylcobalamin + GMP + H+  (cytoplasm)

5. Oxygen Independent coproporphyrinogen-III oxidase (CPPPGO2), EC 1.3.99.22
   2 S-Adenosyl-L-methionine + Coproporphyrinogen III -> 2 CO2 + 2 5-Deoxyadenosine + 2 L-methionine + Protoporphyrinogen IX  (cytoplasm)

6. alpha-ribazole 5-phosphate phosphatase (RZ5PP), EC 3.1.3.-
   N1-(5-Phospho-alpha-D-ribosyl)-5,6-dimethylbenzimidazole + H2O -> phosphate + N1-(alpha-D-ribosyl)-5,6-dimethylbenzimidazole  (cytoplasm)